One subsystem of 2730922.3 (emmamglass/ProbioticsAndWomensHealth), a genome-scale metabolic model of Acinetobacter geminorum: 10 reactions and 16 genes.
The model file names no subsystems; reactions are grouped by the subsystem or pathway that their identifiers have in BiGG, VMH, KEGG or MetaCyc, so a group may be only a fragment of its pathway.
Gene identifiers with a prefix, such as vei:Veis_0353, appear to be sequence matches in KEGG and can belong to other species.

- Benzamide + H2O → NH3 + Benzoate in the cytosol. Acylamide aminohydrolase (EC 3.5.1.4), encoded by vei:Veis_0353 or lagg:B0E33_10030 or acb:A1S_1865.
- Cyanobenzene + 2 H2O ⇌ NH3 + Benzoate in the cytosol. Nitrile aminohydrolase (EC 3.5.5.1), encoded by gag:Glaag_4118.
- Anthranilate + NADH + O2 + 3 H+ → NAD + CO2 + NH3 + Catechol in the cytosol. Anthranilate,Nadh:Oxygen Oxidoreductase (1,2-Hydroxylating, Deaminating, Decarboxylating) (EC 1.14.12.1), encoded by acal:BUM88_09465 or acal:BUM88_09475 or pcq:PcP3B5_30230 or acal:BUM88_09470.
- NADPH + O2 + 3 H+ + Anthranilate → NADP + CO2 + NH3 + Catechol in the cytosol. Anthranilate,Nadph:Oxygen Oxidoreductase (1,2-Hydroxylating, Deaminating, Decarboxylating) (EC 1.14.12.1), encoded by acal:BUM88_09465 or acal:BUM88_09475 or pcq:PcP3B5_30230 or acal:BUM88_09470.
- Nitrobenzol + NADPH + H+ ⇌ Nitrosobenzene + H2O + NADP in the cytosol. nitrosobenzene:NADP+ oxidoreductase (EC 1.7.1.-), encoded by ag:AAK26512.
- NADPH + H+ + Nitrosobenzene ⇌ N-Hydroxyarylamine + NADP in the cytosol. hydroxylaminobenzene:NADP+ oxidoreductase (EC 1.7.1.-), encoded by ag:AAK26512.
- Thiobenzamide + NADPH + O2 + H+ ⇌ Thiobenzamide S-oxide + H2O + NADP in the cytosol. rxn07627 (EC 1.14.13.-), encoded by acc:BDGL_002514.
- Thiobenzamide S-oxide + NADPH + O2 + H+ ⇌ Thiobenzamide S,S-dioxide + H2O + NADP in the cytosol. rxn07628 (EC 1.14.13.-), encoded by acc:BDGL_002514.
- H2O + NAD + Vanillin ⇌ NADH + 2 H+ + Vanillate in the cytosol. vanillin:NAD oxidoreductase (EC 1.2.1.67), encoded by acc:BDGL_000390.
- O2 + Vanillate + NADH + H+ → Formaldehyde + Protocatechuate + H2O + NAD in the cytosol. vanillate:oxygen oxidoreductase (demethylating) (EC 1.14.13.82), encoded by ads:FPL17_09125 or acc:BDGL_000395 or acw:A0J50_11960 or pvr:PverR02_09840 or rso:RSp0222.

Subsystem: Aminobenzoate degradation